Aspergillus navahoensis (Aspnav1_1)
===================================

Carbohydrate-active enzymes of this genome, by CAZy family (JGI protein ids).
Taxonomy ID: 91484
Lineage: cellular organisms; Eukaryota; Opisthokonta; Fungi; Dikarya; Ascomycota; saccharomyceta; Pezizomycotina; leotiomyceta; Eurotiomycetes; Eurotiomycetidae; Eurotiales; Aspergillaceae; Aspergillus; Aspergillus subgen. Nidulantes
PMID: 39897699
Glycoside Hydrolases (GH) in 296 proteins; GlycosylTransferases (GT) in 102 proteins; Polysaccharide Lyases (PL) in 20 proteins; Carbohydrate Esterases (CE) in 23 proteins; Auxiliary Activitys (AA) in 48 proteins; Carbohydrate-Binding Modules (CBM) in 98 proteins

GH1
  200059
  182167
GH2
  215493
  237487
  189073
  243110
  243109
  244525
  32191
  209971
  231765
  249639
  73694
  248165
GH3
  237186
  252095
  238949
  246445
  252091
  215250
  234618
  245439
  244025
  249724
  248983
  251970
  235496
  250202
  139839
  183593
  197886
  249964
GH5
  251803
  38278
  193242
  156267
  234411
  244588
  30794
  240570
  248623
  244053
  220230
  246501
  244080
  227084
  112860
  3347
  248344
GH6
  226847
GH7
  250215
  148918
GH7+CBM1
  247144
GH10
  241050
  246489
GH10+CBM1
  251133
GH11
  231896
  242979
GH12
  173958
GH13
  233447
  249996
  228842
  237704
  93772
  219646
GH13+CBM20
  230597
GH13+GH133
  204881
GH13+GT5
  243728
  251250
GH15+CBM20
  169386
GH16
  196952
  81289
  250711
  207904
  60941
  252195
  23673
  249457
  230440
  224798
  168401
  221752
  249278
GH17
  248691
  167574
  231961
  78222
  228251
GH18
  76212
  235572
  244124
  245435
  246074
  235269
  218496
  250539
  238231
  221314
  219113
  238582
  246204
  241323
  175558
  234616
  246254
  248823
GH18+CBM18+GH18
  249527
GH18+CBM50
  242143
GH20
  137446
  208451
GH25
  242371
  202919
GH26
  235062
GH27
  207562
GH27+CBMnc
  227915
GH28
  34916
  234339
  249186
  230084
  248471
  251108
  251348
  120365
  251551
  249860
GH28+GH78
  227009
GH31
  249701
  72641
  237994
  248352
  203714
  241821
  202326
  246905
  246930
GH32
  205460
  236115
  82214
GH32+CBM38+GH32
  247043
GH35
  248151
  205418
  252208
  248549
GH36
  250788
  231553
  82802
  239186
GH37
  211283
GH38
  217680
GH43
  236537
  247687
  234766
  230638
  250840
  33996
  2774
  209860
  73930
  234319
GH43+CBM35
  244199
  250985
GH43+CBM91
  194033
  252093
  251149
GH43+CBMnc
  229056
GH45
  245196
GH47
  83162
  234920
  148317
  178504
  207430
  199762
GH51
  197346
  237617
GH53
  159788
GH54+CBM42
  235444
GH55
  249492
  249518
  227572
  246097
GH55+CBM50
  230891
  243205
  241027
  250248
GH62
  203913
GH63
  207860
GH65
  174091
GH67
  218301
GH71
  239736
  246267
  232425
  247595
  246961
  248012
  172444
GH71+CBM24+CBM24
  234221
GH71+CBM24+CBM24+CBM24
  244585
  246946
  246115
GH71+CBM24+CBM24+CBM24+CBM24
  249662
GH72
  221327
  223115
GH72+CBM43
  167651
  214584
  237958
GH74
  190049
GH74+CBM1
  245300
GH75
  46747
GH76
  206554
  204750
  244624
  204767
  251875
  2691
GH78
  238508
  247231
  239764
  226091
  233729
  251145
GH79+CBMnc+GH78
  249299
GH81
  22790
GH88
  250048
  241484
  240871
GH92
  237515
  245144
  235927
  68580
  239030
GH93
  158899
  114906
GH95
  231560
  249872
GH95+GH1
  246706
GH105
  241478
  247290
  114836
  247254
GH114
  176259
  220754
GH115
  231438
GH125
  51739
GH127
  244909
  201517
GH128
  216547
GH131
  250323
GH132
  220435
  238993
GH134
  249898
  233999
  244356
GH135
  244110
  242221
  194281
GH136
  225272
GH142
  250046
GH154
  87371
  250049
  251685
GH172
  242716
GHnc
  10484
  213026
  109365
  85846
GHnc+CBM50
  245613
GT1
  203481
  202032
  232383
  22879
  247897
  251720
  31010
  234891
GT2
  238468
  203290
  221700
  231964
  180930
  229053
  86513
  247704
  201918
  229413
  99165
  215786
GT3
  136613
GT4
  192269
  235169
  215667
  159811
  220749
  221415
  221284
GT8
  52691
  212651
GT15
  233076
  201057
  53437
GT20
  242287
  187430
  64485
  231585
  65152
GT21
  227092
GT22
  187955
  116927
  206114
  233690
GT24
  71886
GT31
  219150
  228198
  231716
GT32
  35823
  237909
  49022
  56511
  218574
  228262
  230734
GT33
  228000
GT34
  157907
  237650
GT35
  96458
GT39
  198815
  169853
  185678
GT41
  230156
GT48
  167562
GT50
  215489
GT57
  29665
  213617
GT58
  247001
GT59
  199386
GT62
  227041
  172040
  230713
GT66
  198826
GT69
  225611
  242046
  183913
GT71
  219870
  215388
GT76
  119004
GT90
  133881
GT90+GT8
  232013
GTnc
  235228
  235307
  197062
  93767
  204990
  252128
  251545
  219811
  223094
  49021
  252096
  234587
  235643
  225335
  204818
  197106
  229641
  246526
  234596
PL1
  237452
  249562
  234658
  249952
  229326
  175190
  227586
PL3
  251158
  251187
  228129
  211516
  248867
  252118
PL4
  244793
  21541
  245115
  250604
PL9
  247689
PL11
  231886
PL26
  78229
CE1
  251615
  250384
CE4
  242961
  16350
  174180
  251406
CE5
  49001
  201319
  231757
  247409
CE8
  230590
  175879
CE9
  139780
CE12
  251857
  247681
CE16
  233609
  251976
CEnc
  233408
  22223
  237439
  160452
AA1
  249988
  207956
  237521
  248504
AA2
  243229
  223022
  241870
AA3
  245413
  144508
  220703
  217952
  245667
  228356
  221349
  229702
  139756
  102627
  249001
  231152
  246926
  234362
  230244
  241495
  249438
  249747
  241774
AA6
  212553
  245356
  217894
AA8
  244779
AA8+AA3
  251388
AA9
  227942
  247891
  226780
  229057
  231199
  199368
  246315
  82579
  246895
AA9+CBM1
  30962
  244325
AA11
  103155
  213753
AA13
  250296
AA13+CBM20
  247874
AA16
  178982
CBM1+GH5
  244360
  243189
CBM1+GH6
  246500
CBM14+CBM14
  242927
CBM18+CBM18
  224401
CBM18+CBM18+GH18
  235220
  249987
  131550
  235460
  249826
  245961
CBM18+CE4+CBM18
  32151
CBM18+GH16
  206419
CBM18+GH18
  245845
  245886
  248942
  252210
  235499
  249985
  235411
CBM21
  128728
CBM48
  205550
  42303
CBM48+GH13
  107322
CBM50
  225984
CBM50+CBM18+CBM18
  234554
CBM50+CBM18+CBM18+CBM18
  225412
CBM50+CBM18+GH18
  229732
  245202
CBM50+CBM50
  246543
  122089
  246522
  241322
  241663
  233225
  250142
  234733
  250700
CBM50+CBM50+CBM18
  245122
CBM50+CBM50+CBM18+GH18
  234560
CBM50+CBM50+CBM50
  196167
  250448
  249401
  245169
  248902
  249828
CBM50+CBM50+CBM50+CBM50
  235219
  249986
  251146
  76921
  250559
CBM50+CBM50+CBM50+CBM50+CBM50
  246307
CBM50+GH18
  245821
CBM50+GH55
  245974
  235200
  249917
CBM63
  231642
CBM67+GH78
  237420
CBM87+CE18
  233786